Organism: Medicago truncatula
Source: MapMan bin assignment (PLAZA 5.0)

Genes assigned to this bin (1):
- Medtr8g103020

MapMan bin: RNA processing > RNA modification > adenosine deamination > TAD2-TAD3 tRNA adenosine deaminase complex > component TAD3
Identifier: 16.5.1.2.2
Parent bin: RNA processing > RNA modification > adenosine deamination > TAD2-TAD3 tRNA adenosine deaminase complex
